# Pyrimidine metabolism - Citricoccus muralis
KEGG pathway cmua00240
Organism: Citricoccus muralis (Prokaryotes > Bacteria > Actinomycetota > Citricoccus)
Projected from a reference pathway through KEGG orthologs, so not all of it need apply to this organism.
Class: Metabolism > Nucleotide metabolism

Pyrimidine deoxyribonucleotide biosynthesis, UDP => dTTP (module M00938, complete in this genome)
(1) UDP => dUDP. dUDP + Thioredoxin disulfide + H2O <=> Thioredoxin + UDP (R02018, EC 1.17.4.1). Catalysed by ribonucleoside-diphosphate reductase alpha chain: nrdE (P8192_07210); ribonucleoside-diphosphate reductase beta chain: nrdF (P8192_07215).
(2) dUDP <=> dUTP. ATP + dUDP <=> ADP + dUTP (R02331, EC 2.7.4.6). Catalysed by nucleoside-diphosphate kinase: ndk (P8192_07100).
(3) dUTP => dUMP. dUTP + H2O <=> dUMP + Diphosphate (R02100, EC 3.6.1.23). Catalysed by dUTP diphosphatase: dut (P8192_08505).
(4) dUMP => dTMP. dUMP + 5,10-Methylenetetrahydrofolate <=> Dihydrofolate + dTMP (R02101, EC 2.1.1.45). Catalysed by thymidylate synthase: P8192_10930.
(5) dTMP => dTDP. ATP + dTMP <=> ADP + dTDP (R02094, EC 2.7.4.9). Catalysed by dTMP kinase: tmk (P8192_03510).
(6) dTDP <=> dTTP. ATP + dTDP <=> ADP + dTTP (R02093, EC 2.7.4.6). Catalysed by nucleoside-diphosphate kinase: ndk.

Pyrimidine ribonucleotide biosynthesis, UMP => UDP/UTP,CDP/CTP (module M00052, complete in this genome)
(1) UMP <=> UDP. ATP + UMP <=> ADP + UDP (R00158, EC 2.7.4.22). Catalysed by uridylate kinase: pyrH (P8192_05635).
(2) UDP <=> UTP. ATP + UDP <=> ADP + UTP (R00156, EC 2.7.4.6). Catalysed by nucleoside-diphosphate kinase: ndk.
(3) UTP => CTP. ATP + UTP + Ammonia <=> ADP + Orthophosphate + CTP (R00571, EC 6.3.4.2). Catalysed by CTP synthase: P8192_09225. Alternatively: ATP + UTP + L-Glutamine + H2O <=> ADP + Orthophosphate + CTP + L-Glutamate (R00573, EC 6.3.4.2). Catalysed by CTP synthase: P8192_09225.
(4) CTP <=> CDP. ATP + CDP <=> ADP + CTP (R00570, EC 2.7.4.6). Catalysed by nucleoside-diphosphate kinase: ndk.

Deoxyribonucleotide biosynthesis, ADP/GDP/CDP/UDP => dATP/dGTP/dCTP/dUTP (module M00053, complete in this genome)
(1) ADP => dADP. dADP + Thioredoxin disulfide + H2O <=> Thioredoxin + ADP (R02017, EC 1.17.4.1). Catalysed by ribonucleoside-diphosphate reductase alpha chain: nrdE; ribonucleoside-diphosphate reductase beta chain: nrdF.
(2) dADP => dATP. ATP + dADP <=> ADP + dATP (R01137, EC 2.7.4.6). Catalysed by nucleoside-diphosphate kinase: ndk.
(3) New starting compound: GDP => dGDP. dGDP + Thioredoxin disulfide + H2O <=> GDP + Thioredoxin (R02019, EC 1.17.4.1). Catalysed by ribonucleoside-diphosphate reductase alpha chain: nrdE; ribonucleoside-diphosphate reductase beta chain: nrdF.
(4) dGDP => dGTP. ATP + dGDP <=> ADP + dGTP (R01857, EC 2.7.4.6). Catalysed by nucleoside-diphosphate kinase: ndk.
(5) New starting compound: CDP => dCDP. dCDP + Thioredoxin disulfide + H2O <=> Thioredoxin + CDP (R02024, EC 1.17.4.1). Catalysed by ribonucleoside-diphosphate reductase alpha chain: nrdE; ribonucleoside-diphosphate reductase beta chain: nrdF.
(6) dCDP <=> dCTP. ATP + dCDP <=> ADP + dCTP (R02326, EC 2.7.4.6). Catalysed by nucleoside-diphosphate kinase: ndk.
(7) New starting compound: UDP => dUDP. Reaction R02018 (nrdE, nrdF), as in step 1 of module M00938.
(8) dUDP <=> dUTP. Reaction R02331 (ndk), as in step 2 of module M00938.

De novo pyrimidine biosynthesis, glutamine (+ PRPP) => UMP (module M00051, partly present)
(1) L-Glutamine => Carbamoyl phosphate. 2 ATP + L-Glutamine + HCO3- + H2O <=> 2 ADP + Orthophosphate + L-Glutamate + Carbamoyl phosphate (R00575, EC 6.3.5.5). Catalysed by carbamoyl-phosphate synthase large subunit: P8192_03255, carB (P8192_08275); carbamoyl-phosphate synthase small subunit: carA (P8192_08280).
(2) Carbamoyl phosphate => N-Carbamoyl-L-aspartate. Carbamoyl phosphate + L-Aspartate <=> Orthophosphate + N-Carbamoyl-L-aspartate (R01397, EC 2.1.3.2). Catalysed by aspartate carbamoyltransferase catalytic subunit: P8192_08295.
(3) N-Carbamoyl-L-aspartate <=> (S)-Dihydroorotate. (S)-Dihydroorotate + H2O <=> N-Carbamoyl-L-aspartate (R01993, EC 3.5.2.3). Catalysed by dihydroorotase: P8192_08290.
(4) (S)-Dihydroorotate <=> Orotate. (S)-Dihydroorotate + Quinone <=> Orotate + Hydroquinone (R01868, EC 1.3.5.2). Catalysed by dihydroorotate dehydrogenase: P8192_08090.
(5) Orotate + 5-Phospho-alpha-D-ribose 1-diphosphate <=> Orotidine 5'-phosphate. Orotidine 5'-phosphate + Diphosphate <=> Orotate + 5-Phospho-alpha-D-ribose 1-diphosphate (R01870, EC 2.4.2.10). Catalysed by orotate phosphoribosyltransferase: pyrE (P8192_01895).
(6) Orotidine 5'-phosphate => UMP. Orotidine 5'-phosphate <=> UMP + CO2 (R00965, EC 4.1.1.23). Catalysed by orotidine-5'-phosphate decarboxylase: pyrF (P8192_08270).

Further reactions
- Uracil => UMP. UMP + Diphosphate <=> Uracil + 5-Phospho-alpha-D-ribose 1-diphosphate (R00966, EC 2.4.2.9). Catalysed by uracil phosphoribosyltransferase: upp (P8192_03350); pyrimidine operon attenuation protein / uracil phosphoribosyltransferase: pyrR (P8192_08300).
- UMP => Uridine. UMP + H2O <=> Uridine + Orthophosphate (R00963, EC 3.1.3.5). Catalysed by 5'-nucleotidase: P8192_05160.
- dUMP => dUDP. ATP + dUMP <=> ADP + dUDP (R02098, EC 2.7.4.9). Catalysed by dTMP kinase: tmk.
- dUMP => Deoxyuridine. dUMP + H2O <=> Deoxyuridine + Orthophosphate (R02102, EC 3.1.3.5). Catalysed by 5'-nucleotidase: P8192_05160.
- Deoxyuridine <=> Uracil. Deoxyuridine + Orthophosphate <=> Uracil + 2-Deoxy-D-ribose 1-phosphate (R02484, EC 2.4.2.4). Catalysed by thymidine phosphorylase: P8192_04375.
- dTMP => Thymidine. dTMP + H2O <=> Thymidine + Orthophosphate (R01569, EC 3.1.3.5). Catalysed by 5'-nucleotidase: P8192_05160.
- Thymidine <=> Thymine + 2-Deoxy-D-ribose 1-phosphate. Thymidine + Orthophosphate <=> Thymine + 2-Deoxy-D-ribose 1-phosphate (R01570, EC 2.4.2.4). Catalysed by thymidine phosphorylase: P8192_04375.
- dTTP => dTMP. dTTP + H2O <=> dTMP + Diphosphate (R11323, EC 3.6.1.-). Catalysed by nucleoside triphosphate pyrophosphatase: P8192_04935.
- UTP => UMP. UTP + H2O <=> UMP + Diphosphate (R00662, EC 3.6.1.-). Catalysed by nucleoside triphosphate pyrophosphatase: P8192_04935.
- CTP => CMP. CTP + H2O <=> CMP + Diphosphate (R00515, EC 3.6.1.-). Catalysed by nucleoside triphosphate pyrophosphatase: P8192_04935.
- CMP => Cytidine. CMP + H2O <=> Cytidine + Orthophosphate (R00511, EC 3.1.3.5). Catalysed by 5'-nucleotidase: P8192_05160.
- CMP <=> CDP. ATP + CMP <=> ADP + CDP (R00512, EC 2.7.4.25). Catalysed by CMP/dCMP kinase: cmk (P8192_09145).
- dCMP => Deoxycytidine. dCMP + H2O <=> Deoxycytidine + Orthophosphate (R01664, EC 3.1.3.5). Catalysed by 5'-nucleotidase: P8192_05160.
- dCMP <=> dCDP. ATP + dCMP <=> ADP + dCDP (R01665, EC 2.7.4.25). Catalysed by CMP/dCMP kinase: cmk.
- 2'-Deoxy-5-hydroxymethylcytidine-5'-diphosphate => 2'-Deoxy-5-hydroxymethylcytidine-5'-triphosphate. 2'-Deoxy-5-hydroxymethylcytidine-5'-diphosphate + ATP <=> 2'-Deoxy-5-hydroxymethylcytidine-5'-triphosphate + ADP (R00139, EC 2.7.4.6). Catalysed by nucleoside-diphosphate kinase: ndk.
- Deoxycytidine => Deoxyuridine. Deoxycytidine + H2O <=> Deoxyuridine + Ammonia (R02485, EC 3.5.4.5). Catalysed by cytidine deaminase: P8192_04370.
- dCTP => dUTP. dCTP + H2O <=> dUTP + Ammonia (R02325, EC 3.5.4.13). Catalysed by dCTP deaminase: dcd (P8192_11800).
- Cytidine => Uridine. Cytidine + H2O <=> Uridine + Ammonia (R01878, EC 3.5.4.5). Catalysed by cytidine deaminase: P8192_04370.

Modules complete in this genome
- Pyrimidine ribonucleotide biosynthesis, UMP => UDP/UTP,CDP/CTP (M00052)
- Deoxyribonucleotide biosynthesis, ADP/GDP/CDP/UDP => dATP/dGTP/dCTP/dUTP (M00053)
- Pyrimidine deoxyribonucleotide biosynthesis, UDP => dTTP (M00938)
